Valine, leucine and isoleucine biosynthesis in Winogradskyella sp. PG-2
Subsystem of KBase model GCF_000828715.1, a genome-scale metabolic model of Winogradskyella sp. PG-2. It holds 8 reactions and 6 genes.
The model file names no subsystems; reactions are grouped by the subsystem or pathway that their identifiers have in BiGG, VMH, KEGG or MetaCyc, so a group may be only a fragment of its pathway.

- 2-Aceto-2-hydroxybutanoate <=> (R)-3-Hydroxy-3-methyl-2-oxopentanoate in the cytosol. (S)-2-Aceto-2-hydroxybutanoate:NADP+ oxidoreductase (isomerizing) (EC 1.1.1.86, 5.4.99.3), encoded by WPG_RS09140.
- NADP + 2,3-Dihydroxy-3-methylvalerate <=> NADPH + H+ + (R)-3-Hydroxy-3-methyl-2-oxopentanoate in the cytosol. (R)-2,3-Dihydroxy-3-methylpentanoate:NADP+ oxidoreductase (isomerizing) (EC 1.1.1.86), encoded by WPG_RS09140.
- 3-Isopropylmalate <=> H2O + 2-Isopropylmaleate in the cytosol. 3-Isopropylmalate hydro-lyase (EC 4.2.1.33), encoded by WPG_RS09040 or WPG_RS09035 or (WPG_RS09035 and WPG_RS09040).
- 2-Isopropylmalate <=> H2O + 2-Isopropylmaleate in the cytosol. 2-Isopropylmalate hydro-lyase (EC 4.2.1.33), encoded by WPG_RS09040 or WPG_RS09035 or (WPG_RS09035 and WPG_RS09040).
- NAD + 3-Isopropylmalate <=> NADH + H+ + 2-isopropyl-3-oxosuccinate in the cytosol. 3-Isopropylmalate:NAD+ oxidoreductase (EC 1.1.1.85), encoded by WPG_RS09045.
- H2O + NAD + L-Isoleucine <=> NADH + NH3 + H+ + 3MOP in the cytosol. L-Isoleucine:NAD+ oxidoreductase(deaminating) (EC 1.4.1.9), encoded by WPG_RS00345.
- 2,3-Dihydroxy-3-methylvalerate => H2O + 3MOP in the cytosol. (R)-2,3-Dihydroxy-3-methylpentanoate hydro-lyase (EC 4.2.1.9), encoded by WPG_RS09155.
- NADP + 2,3-Dihydroxy-isovalerate <=> NADPH + H+ + 2-Oxo-3-hydroxyisovalerate in the cytosol. (R)-2,3-Dihydroxy-3-methylbutanoate:NADP+ oxidoreductase (isomerizing) (EC 1.1.1.86), encoded by WPG_RS09140.